# Cytoskeleton in muscle cells - Vidua macroura (Pin-tailed whydah)
KEGG pathway vmc04820
Organism: Vidua macroura (Pin-tailed whydah) (Eukaryotes > Animals > Birds > Passeriformes)
Genes are placed on KEGG's reference pathway by orthology. The organism may not use every step.
Only part of this genome's gene assignments is listed here.
Class: Cellular Processes > Cell motility

Genes:
* ATP1B1 (128803950): sodium/potassium-transporting ATPase subunit beta [K01540]
* ATP1B3 (128812039): sodium/potassium-transporting ATPase subunit beta [K01540]
* ATP1B4 (128814393): sodium/potassium-transporting ATPase subunit beta [K01540]
* DAAM2 (128805281): dishevelled associated activator of morphogenesis [K04512]
* DAAM1 (128809187): dishevelled associated activator of morphogenesis [K04512]
* DCN (128807908): decorin [K04660]
* LAMA2 (128804946): laminin, alpha 1/2 [K05637]
* LAMA1 (128807095): laminin, alpha 1/2 [K05637]
* 128813222: actin beta/gamma 1 [K05692]
* ACTB (128815652): actin beta/gamma 1 [K05692]
* ACTG1 (128816621): actin beta/gamma 1 [K05692]
* VCL (128810521): vinculin [K05700]
* FN1 (128810380): fibronectin 1 [K05717]
* ITGB1 (128812162): integrin beta 1 [K05719]
* MYL1 (128809799): myosin light chain 1 [K05738]
* DIAPH3 (128803864): diaphanous 3 [K05745]
* SPTAN1 (128817745): spectrin alpha, non-erythrocytic (fodrin) [K06114]
* SPTBN1 (128804641): spectrin beta, non-erythrocytic 1/4/5 [K06115]
* SPTBN5 (128809148): spectrin beta, non-erythrocytic 1/4/5 [K06115]
* COL1A2 (128815897): collagen type I alpha [K06236]
* COL1A1 (128819766): collagen type I alpha [K06236]
* COL4A4 (128812055): collagen type IV alpha [K06237]
* COL4A3 (128812094): collagen type IV alpha [K06237]
* COL4A5 (128814394): collagen type IV alpha [K06237]
* COL4A6 (128814604): collagen type IV alpha [K06237]
* COL4A2 (128822582): collagen type IV alpha [K06237]
* COL4A1 (128822589): collagen type IV alpha [K06237]
* COL6A1 (128809730): collagen type VI alpha [K06238]
* COL6A2 (128809731): collagen type VI alpha [K06238]
* COL6A3 (128810156): collagen type VI alpha [K06238]
* HSPG2 (128818302): basement membrane-specific heparan sulfate proteoglycan core protein [K06255]
* SDC1 (128805751): syndecan 1 [K06257]
* ZYX (128803571): zyxin [K06273]
* ITGA2B (128819790): integrin alpha 2B [K06476]
* ITGA1 (128822146): integrin alpha 1 [K06480]
* ITGA2 (128822147): integrin alpha 2 [K06481]
* ITGA3 (128819964): integrin alpha 3 [K06482]
* ITGA4 (128809993): integrin alpha 4 [K06483]
* ITGA6 (128810015): integrin alpha 6 [K06485]
* ITGAV (128809877): integrin alpha V [K06487]
* ITGB3 (128819824): integrin beta 3 [K06493]
* ITGB4 (128816951): integrin beta 4 [K06525]
* ITGA8 (128813683): integrin alpha 8 [K06584]
* ITGA9 (128820347): integrin alpha 9 [K06585]
* ITGA10 (128820449): integrin alpha 10 [K06586]
* ITGA11 (128813466): integrin alpha 11 [K06587]
* ITGB5 (128810199): integrin beta 5 [K06588]
* ITGB6 (128809802): integrin beta 6 [K06589]
* ITGB8 (128805942): integrin beta 8 [K06591]
* FBN1 (128813226): fibrillin 1 [K06825]
* NID1 (128804504): nidogen (entactin) [K06826]
* NID2 (128808758): nidogen (entactin) [K06826]
* DES (128810178): desmin [K07610]
* COL9A1 (128804904): collagen type IX alpha [K08131]
* COL9A3 (128815780): collagen type IX alpha [K08131]
* COL9A2 (128818890): collagen type IX alpha [K08131]
* CAPN3 (128809217): calpain-3 [K08573; EC 3.4.22.54]
* ANK3 (128810420): ankyrin-3 [K09259]
* 128820413: tropomyosin 3 [K09290]
* CSRP2 (128807272): cysteine and glycine-rich protein [K09377]
* CSRP3 (128808849): cysteine and glycine-rich protein [K09377]
* CSRP1 (128818732): cysteine and glycine-rich protein [K09377]
* JUP (128819888): junction plakoglobin [K10056]
* MYL2 (128816358): myosin regulatory light chain 2 [K10351]
* MYH9 (128807078): myosin heavy chain 9/10/11/14 [K10352]
* MYH11 (128815203): myosin heavy chain 9/10/11/14 [K10352]
* MYH10 (128816929): myosin heavy chain 9/10/11/14 [K10352]
* ACTA1 (128805192): actin, alpha skeletal muscle [K10354]
* CAPZA2 (128807144): F-actin-capping protein subunit alpha [K10364]
* CAPZA1 (128818773): F-actin-capping protein subunit alpha [K10364]
* CAPZB (128818461): F-actin-capping protein subunit beta [K10365]
* TMOD1 (128821763): tropomodulin-1 isoform X1 [K10370]
* TNNI1 (128818733): troponin I, slow skeletal muscle [K10371]
* TPM4 (128819491): tropomyosin 4 [K10375]
* DSP (128812260): desmoplakin [K10381]
* PLEC (128807919): plectin [K10388]
* TNNI2 (128808400): troponin I, fast skeletal muscle [K12043]
* TNNT2 (128818493): troponin T, cardiac muscle [K12045]
* ACTC1 (128808855): actin, alpha cardiac muscle [K12314]
* MYBPC1 (128807213): myosin-binding protein C, slow-type [K12557]
* SGCD (128814968): delta-sarcoglycan [K12563]
* SGCG (128802850): gamma-sarcoglycan [K12564]
* MYBPC3 (128808617): myosin-binding protein C, cardiac-type [K12568]
* MYL3 (128817401): myosin light chain 3 [K12749]
* 128819760: myosin light chain 4 [K12750]
* MYL9 (128815814): myosin regulatory light chain 9 [K12755]
* 128803066: fast skeletal myosin light chain 2 [K12758]
* SDC3 (128818843): syndecan 3 [K16337]
* SDC4 (128816022): syndecan 4 [K16338]
* THBS1 (128808689): thrombospondin 1 [K16857]
* FBLN1 (128807344): fibulin 1/2 [K17307]
* FBLN2 (128814030): fibulin 1/2 [K17307]
* OBSCN (128804743): obscurin-RhoGEF [K17531; EC 2.7.11.1]
* SYNE1 (128805782): nesprin-1 [K19326]
* SUN2 (128807452): SUN domain-containing protein 2 [K19347]
* SUN1 (128815648): SUN domain-containing protein 1/2 [K19347]
* LBR (128804541): Delta14-sterol reductase (lamin-B receptor) [K19532; EC 1.3.1.70]
* PDLIM5 (128806357): PDZ and LIM domain protein 5/6/7 [K19867]
* TCAP (128819939): telethonin [K19879]
* ACTN2 (128805455): actinin alpha 2/3 [K21073]
* ANKRD1 (128810767): ankyrin repeat domain-containing protein 1 [K21433]
* SYNE3 (128808964): nesprin-3 [K21761]
* MYPN (128810504): myopalladin [K22028]
* LMOD2 (128807537): leiomodin [K22030]
* LMOD3 (128813991): leiomodin [K22030]
* SSPN (128807850): sarcospan [K22194]
* FBN3 (128819409): fibrillin 2/3 [K23342]
* FBN2 (128821716): fibrillin 2/3 [K23342]
* 128820970: spectrin beta, non-erythrocytic 2 [K23932]
* FMNL2 (128810058): formic-like protein [K23957]
* FMNL1 (128819923): formic-like protein [K23957]
* FMNL3 (128822809): formic-like protein [K23957]
* INF2 (128808666): inverted formin-2 [K23958]
* SNTA1 (128815941): alpha-syntrophin [K24063]
* SYNPO2 (128806386): synaptopodin-2 [K24066]
* MYH15 (128803297): myosin-15 [K24220]
* 128816899: myosin heavy chain, skeletal muscle, adult-like isoform X1 [K24220]
* FHL3 (128818972): four and a half LIM domains protein 3 [K24414]
* MYBPH (128818759): myosin-binding protein H [K24494]
* DTNA (128804935): dystrobrevin alpha [K26998]
* SGCE (128819525): epsilon-sarcoglycan [K27061]
* XIRP1 (128808975): xin actin-binding repeat-containing protein [K27381]
* FLNC (128807047): filamin-C [K27393]
* TMEM43 (128813676): transmembrane protein 43 [K27488]
